MapMan bin: Secondary metabolism > phenolics > flavonoid biosynthesis > dihydroflavonols
Species: Schrenkiella parvula
Database: MapMan bin assignment (PLAZA 5.0)
Identifier: 9.2.2.5
Parent bin: Secondary metabolism > phenolics > flavonoid biosynthesis
Child terms with annotated genes: Secondary metabolism > phenolics > flavonoid biosynthesis > dihydroflavonols > flavonoid 3'-hydroxylase (1); Secondary metabolism > phenolics > flavonoid biosynthesis > dihydroflavonols > flavanone 3-hydroxylase (2)

Secondary metabolism > phenolics > flavonoid biosynthesis > dihydroflavonols > flavonoid 3'-hydroxylase (1):
- Sp6g34960

Secondary metabolism > phenolics > flavonoid biosynthesis > dihydroflavonols > flavanone 3-hydroxylase (2):
- Sp4g04240
- Sp5g10980
